Urea degradation in Alkalilimnicola ehrlichii MLHE-1

Class: Nitrogen metabolism. Proteins placed by automatic annotation (unreviewed entries).

Sub-pathway: CO(2) and NH(3) from urea (urease route)
Step 1 of 1: urease (EC 3.5.1.5). Genes: ureC (Mlg_0184, Q0AC98)
  urea + 2 H2O + H(+) = hydrogencarbonate + 2 NH4(+) [RHEA:20557]
